L-Nδ-acetylornithine biosynthesis

Organism: Carica papaya
Source: PapayaCyc enzyme list, placed on PMN pathways by enzyme name (computationally predicted pathway/genome database)

Identifier: PWY-6922
Synonyms: L-N5-acetylornithine biosynthesis; Nδ-acetyl-L-ornithine biosynthesis; L-N-delta-acetylornithine biosynthesis; L-N-delta-acetylornithine biosynthesis; Nδ-acetyl-L-ornithine biosynthesis; L-N5-acetylornithine biosynthesis
Pathway class: L-Ornithine Biosynthesis
Evidence in the reference record: experimental
References: PMID 21917546

Summary (from the reference record of this pathway):
General Background Plants produce a number of non-standard amino acids that are not incorporated into proteins, including L-Nδ-acetylornithine [PMID 11354600, 12720365, 21917546]. Although some of these amino acids participate in primary metabolism, others may play a role in plant defense by directly causing harm to the attacking pathogen or herbivore or by making nitrogen less available to it (see refs in [PMID 21917546]). Elevated levels of L-Nδ-acetylornithine are produced in response to attack by several different insects, as well as the volatile phytohormone methyl jasmonate (MeJA) in Arabidopsis, and this compound can be detected in phloem exudates. L-Nδ-acetylornithine appears to act as a defense compound against phloem-feeding herbivores in Arabidopsis thaliana col where its effects may be both direct and indirect [PMID 21917546]. L-Nδ-acetylornithine has been detected in a number of different plants, including 25 ecotypes of Arabidopsis thaliana col. Within its larger taxonomic family, the Brassicaceae, this compound was also detected in Arabidopsis shokei, Arabidopsis suecica, Capsella rubella and Boechera stricta but it was not found in at least nine other related species that were tested including Brassica oleracea, Camelina sativa, and Thellungiella salsuginea [PMID 21917546]. However, L-Nδ-acetylornithine has been reported to exist in a number of other non-Brassicaceae plant species including Corydalis ochotensis, Asplenium nidus, Bistorta bistortoides and in the seeds of legumes such as Medicago truncatula, but its presence in other species, including several grasses, remains controversial [PMID 11809451, 21917546]. Outside of plants, L-Nδ-acetylornithine has been detected in mushrooms and in sea cucumber, but it is unclear how this non-standard amino acid is produced in these organisms. About This Pathway L-Nδ-acetylornithine can be produced from at least three different amino acids, namely, proline, arginine, and glutamate, based on radiotracer studies. It is likely that these are first transformed into the non-standard amino acid L-ornithine before they are acetylated by NATA1 [PMID 21917546]. Up-regulation of the flux through this pathway in Arabidopsis thaliana col appears to be regulated, at least in part, through changes in NATA1 transcript levels since stimuli such as MeJA and insect herbivory appear to cause increased levels of NATA1 expression followed by increased levels of L-Nδ-acetylornithine. There is evidence that L-Nδ-acetylornithine must also be broken down in Arabidopsis, but the catabolic pathway has not been uncovered to date [PMID 21917546].

Reactions in order:
1. L-glutamate + ATP => γ-L-glutamyl 5-phosphate + ADP (EC 2.7.2.11; GLUTKIN-RXN)
   enzyme: glutamate 5-kinase, encoded by EVM.TU.SUPERCONTIG_454.3
2. γ-L-glutamyl 5-phosphate + NADPH + H+ => L-glutamate 5-semialdehyde + phosphate + NADP+ (EC 1.2.1.41; GLUTSEMIALDEHYDROG-RXN)
   enzyme: glutamate-5-semialdehyde dehydrogenase, encoded by EVM.TU.SUPERCONTIG_454.3
3. an electron-transfer quinone + L-proline [in] => an electron-transfer quinol + H+ [in] + (S)-1-pyrroline-5-carboxylate [in] (EC 1.5.5.2; RXN-14903; location: inner membrane (sensu Gram-negative Bacteria))
   enzyme: proline dehydrogenase, encoded by EVM.TU.SUPERCONTIG_652.4
4. H+ + H2O + (S)-1-pyrroline-5-carboxylate <=> L-glutamate 5-semialdehyde (SPONTPRO-RXN; spontaneous)
5. L-glutamate + L-glutamate 5-semialdehyde => L-ornithine + 2-oxoglutarate (EC 2.6.1.13; ORNITHINE-GLU-AMINOTRANSFERASE-RXN)
   enzyme: ornithine aminotransferase, encoded by EVM.TU.SUPERCONTIG_17.2
   follows step 2
6. H2O + L-arginine => urea + L-ornithine (EC 3.5.3.1; ARGINASE-RXN)
   enzyme: arginase, encoded by EVM.TU.SUPERCONTIG_145.18
7. L-ornithine => L-Nδ-acetylornithine (EC 2.3.1; RXN-12667)
   no enzyme is linked to this step in the database
   follows step 5

Genes (4): EVM.TU.SUPERCONTIG_454.3, EVM.TU.SUPERCONTIG_652.4, EVM.TU.SUPERCONTIG_17.2, EVM.TU.SUPERCONTIG_145.18
